Carbohydrate-active enzymes of one genome, by CAZy family (locus or protein name [GenBank protein]).
Glycoside Hydrolases (GH) in 31 proteins; GlycosylTransferases (GT) in 32 proteins; Carbohydrate Esterases (CE) in 8 proteins; Carbohydrate-Binding Modules (CBM) in 16 proteins

GH1
  IC807_07785 [QNU19485.1]
  IC807_00300 [QNU18192.1]
  IC807_05465 [QNU19075.1]
  IC807_09660 (AscB) [QNU16751.1]
GH2
  IC807_06885 [QNU19318.1]
GH4
  IC807_12170 [QNU17189.1]
GH10
  IC807_05635 [QNU19106.1]
GH13
  IC807_16625 [QNU17914.1]
  IC807_04830 (TreC) [QNU18969.1]
  IC807_17085 [QNU17998.1]
GH23
  IC807_17755 [QNU18123.1]
GH27
  IC807_05745 [QNU19121.1]
GH32
  IC807_13200 [QNU17363.1]
GH36
  IC807_06915 [QNU19324.1]
GH39
  IC807_05610 [QNU19101.1]
GH42
  IC807_06905 [QNU19322.1]
GH43
  IC807_05740 [QNU19120.1]
  IC807_05715 [QNU19119.1]
GH43+CBM91
  IC807_05555 [QNU19091.1]
GH51
  IC807_05710 [QNU19752.1]
  IC807_05705 [QNU19118.1]
GH52
  IC807_05640 [QNU19107.1]
GH67
  IC807_05615 [QNU19102.1]
GH127
  IC807_05680 [QNU19114.1]
GH130
  IC807_12405 [QNU19836.1]
GT2
  IC807_12565 [QNU19842.1]
  IC807_09535 [QNU16729.1]
  IC807_06235 [QNU19207.1]
  IC807_12615 [QNU17256.1]
  IC807_13190 [QNU17361.1]
  IC807_11735 [QNU17107.1]
  IC807_11585 [QNU17086.1]
  IC807_06485 [QNU19255.1]
  IC807_11730 [QNU17106.1]
  IC807_03580 [QNU18764.1]
  IC807_12630 [QNU17258.1]
GT2+GT2
  IC807_11725 [QNU17105.1]
GT4
  IC807_07065 (BshA) [QNU19352.1]
  IC807_11865 [QNU17131.1]
  IC807_00095 [QNU18158.1]
  IC807_15500 [QNU17742.1]
  IC807_17830 [QNU18134.1]
  IC807_11855 [QNU17129.1]
GT5
  IC807_10565 (GlgA) [QNU16920.1]
GT8
  IC807_15980 [QNU17825.1]
GT28
  IC807_14685 [QNU17611.1]
  IC807_14670 [QNU17608.1]
GT35
  IC807_10560 [QNU16919.1]
GT51
  IC807_06995 [QNU19339.1]
  IC807_13055 [QNU17337.1]
  IC807_10200 [QNU16853.1]
GT108
  IC807_12370 [QNU17223.1]
GT119
  IC807_01260 (SpovE) [QNU18358.1]
  IC807_01055 (FtsW) [QNU18318.1]
  IC807_17790 [QNU18130.1]
GT132
  IC807_11875 [QNU17133.1]
GTnc
  IC807_11870 [QNU17132.1]
CE4
  IC807_14675 [QNU17609.1]
  IC807_14335 (PdaB) [QNU17556.1]
  IC807_05645 [QNU19108.1]
  IC807_01955 [QNU18487.1]
  IC807_15815 (PdaA) [QNU17799.1]
CE9
  IC807_07500 (NagA) [QNU19429.1]
CE12
  IC807_06065 [QNU19176.1]
CE14
  IC807_07070 (Bshb1) [QNU19353.1]
CBM34+GH13
  IC807_17065 [QNU17994.1]
CBM48+GH13
  IC807_10580 (GlgB) [QNU16923.1]
CBM50
  IC807_07370 [QNU19406.1]
  IC807_02330 [QNU18557.1]
  IC807_09345 (SpoviD) [QNU16691.1]
  IC807_12435 [QNU17233.1]
  IC807_00710 [QNU18256.1]
  IC807_02265 (YneA) [QNU18546.1]
  IC807_09130 (SafA) [QNU16650.1]
CBM50+CBM50+CBM50
  IC807_02155 [QNU18524.1]
CBM50+CBM50+CBM50+GH18
  IC807_08250 [QNU19561.1]
CBM50+CBM50+GH18
  IC807_13575 [QNU17429.1]
  IC807_06415 [QNU19242.1]
CBM68+CBM48+GH13
  IC807_10305 (PulA) [QNU16874.1]

Name of this entry: Geobacillus zalihae SURF-189.